# Pantothenate and CoA biosynthesis - Fervidobacterium nodosum
KEGG pathway fno00770
Organism: Fervidobacterium nodosum (Prokaryotes > Bacteria > Thermotogota > Fervidobacterium)
The steps and any description are KEGG's general ones. This genome's genes are matched to them by orthology.
Class: Metabolism > Metabolism of cofactors and vitamins

[Coenzyme A biosynthesis, pantothenate => CoA (module M00120, complete in this genome)]
Step 1: Pantothenate => D-4'-Phosphopantothenate. ATP + Pantothenate <=> ADP + D-4'-Phosphopantothenate (R03018, EC 2.7.1.33). Catalysed by type III pantothenate kinase: Fnod_1166.
Step 2: D-4'-Phosphopantothenate => (R)-4'-Phosphopantothenoyl-L-cysteine. CTP + D-4'-Phosphopantothenate + L-Cysteine <=> CMP + Diphosphate + (R)-4'-Phosphopantothenoyl-L-cysteine (R04231, EC 6.3.2.5). Catalysed by phosphopantothenoylcysteine decarboxylase / phosphopantothenate---cysteine ligase: Fnod_1467.
Step 3: (R)-4'-Phosphopantothenoyl-L-cysteine => Pantetheine 4'-phosphate. (R)-4'-Phosphopantothenoyl-L-cysteine <=> Pantetheine 4'-phosphate + CO2 (R03269, EC 4.1.1.36). Catalysed by phosphopantothenoylcysteine decarboxylase / phosphopantothenate---cysteine ligase: Fnod_1467.
Step 4: Pantetheine 4'-phosphate <=> Dephospho-CoA. ATP + Pantetheine 4'-phosphate <=> Diphosphate + Dephospho-CoA (R03035, EC 2.7.7.3). Catalysed by pantetheine-phosphate adenylyltransferase: Fnod_0668.
Step 5: Dephospho-CoA => CoA. ATP + Dephospho-CoA <=> ADP + CoA (R00130, EC 2.7.1.24). Catalysed by dephospho-CoA kinase: Fnod_0876.

[Pantothenate biosynthesis, valine/L-aspartate => pantothenate (module M00119, partly present)]
Step 1: L-Valine <=> 3-Methyl-2-oxobutanoic acid. L-Valine + 2-Oxoglutarate <=> 3-Methyl-2-oxobutanoic acid + L-Glutamate (R01214, EC 2.6.1.42). Catalysed by branched-chain amino acid aminotransferase: Fnod_0968.
Step 2: 3-Methyl-2-oxobutanoic acid => 2-Dehydropantoate. 5,10-Methylenetetrahydrofolate + 3-Methyl-2-oxobutanoic acid + H2O <=> Tetrahydrofolate + 2-Dehydropantoate (R01226, EC 2.1.2.11). Catalysed by 3-methyl-2-oxobutanoate hydroxymethyltransferase: Fnod_1213.
Step 3: 2-Dehydropantoate <=> (R)-Pantoate. Reaction R02472. No gene is listed for this step.
Step 4: New starting compound: L-Aspartate => beta-Alanine. L-Aspartate <=> beta-Alanine + CO2 (R00489, EC 4.1.1.11). Catalysed by aspartate 1-decarboxylase: Fnod_0880.
Step 5: (R)-Pantoate + beta-Alanine => Pantothenate. ATP + (R)-Pantoate + beta-Alanine <=> AMP + Diphosphate + Pantothenate (R02473, EC 6.3.2.1). Catalysed by pantoate--beta-alanine ligase: Fnod_1571.

[Further reactions]
  Pantetheine 4'-phosphate <=> Dephospho-CoA. Dephospho-CoA + H2O <=> Pantetheine 4'-phosphate + AMP (R03036, EC 3.6.1.9). Catalysed by nucleoside triphosphate diphosphatase: Fnod_1015.
  Pantetheine => Pantetheine 4'-phosphate. ATP + Pantetheine <=> ADP + Pantetheine 4'-phosphate (R02971, EC 2.7.1.33). Catalysed by type III pantothenate kinase: Fnod_1166.
  N-((R)-Pantothenoyl)-L-cysteine => (R)-4'-Phosphopantothenoyl-L-cysteine. ATP + N-((R)-Pantothenoyl)-L-cysteine <=> ADP + (R)-4'-Phosphopantothenoyl-L-cysteine (R04391, EC 2.7.1.33). Catalysed by type III pantothenate kinase: Fnod_1166.

[Modules complete in this genome]
  Coenzyme A biosynthesis, pantothenate => CoA (M00120)
